Organism: Phreatobacter aquaticus. Proteins placed by automatic annotation (unreviewed entries).

Sub-pathway: (S)-tetrahydrodipicolinate from L-aspartate
Step 1 of 4: aspartate kinase (EC 2.7.2.4). Genes: E8L99_03885 (A0A4D7QHR6)
  L-aspartate + ATP = 4-phospho-L-aspartate + ADP [RHEA:23776]
Step 2 of 4: aspartate-semialdehyde dehydrogenase (EC 1.2.1.11). Genes: asd (E8L99_04240, A0A4D7QL88)
  L-aspartate 4-semialdehyde + phosphate + NADP(+) = 4-phospho-L-aspartate + NADPH + H(+) [RHEA:24284]
Step 3 of 4: 4-hydroxy-tetrahydrodipicolinate synthase (EC 4.3.3.7). Genes: dapA (E8L99_12980, A0A4D7QMV6), dapA (E8L99_15340, A0A4D7QQ40)
  L-aspartate 4-semialdehyde + pyruvate = (2S,4S)-4-hydroxy-2,3,4,5-tetrahydrodipicolinate + H2O + H(+) [RHEA:34171]
Step 4 of 4: 4-hydroxy-tetrahydrodipicolinate reductase (EC 1.17.1.8). Genes: dapB (E8L99_02455, A0A4D7QDJ8)
  (S)-2,3,4,5-tetrahydrodipicolinate + NAD(+) + H2O = (2S,4S)-4-hydroxy-2,3,4,5-tetrahydrodipicolinate + NADH + H(+) [RHEA:35323]
  (S)-2,3,4,5-tetrahydrodipicolinate + NADP(+) + H2O = (2S,4S)-4-hydroxy-2,3,4,5-tetrahydrodipicolinate + NADPH + H(+) [RHEA:35331]

Sub-pathway: LL-2,6-diaminopimelate from (S)-tetrahydrodipicolinate (succinylase route)
Step 1 of 3: 2,3,4,5-tetrahydropyridine-2,6-dicarboxylate N-succinyltransferase (EC 2.3.1.117). Genes: dapD (E8L99_07035, A0A4D7QED0)
  (S)-2,3,4,5-tetrahydrodipicolinate + succinyl-CoA + H2O = (S)-2-succinylamino-6-oxoheptanedioate + CoA [RHEA:17325]
Step 3 of 3: succinyl-diaminopimelate desuccinylase (EC 3.5.1.18). Genes: dapE (E8L99_07050, A0A4D7QFU2), E8L99_01120 (A0A4D7QXI1)
  N-succinyl-(2S,6S)-2,6-diaminopimelate + H2O = (2S,6S)-2,6-diaminopimelate + succinate [RHEA:22608]

Sub-pathway: DL-2,6-diaminopimelate from LL-2,6-diaminopimelate
Step 1 of 1: diaminopimelate epimerase (EC 5.1.1.7). Genes: dapF (E8L99_03625, A0A4D7QEG3)
  (2S,6S)-2,6-diaminopimelate = meso-2,6-diaminopimelate [RHEA:15393]

Sub-pathway: L-lysine from DL-2,6-diaminopimelate
Step 1 of 1: diaminopimelate decarboxylase (EC 4.1.1.20). Genes: lysA (E8L99_04205, A0A4D7QE72)
  meso-2,6-diaminopimelate + H(+) = L-lysine + CO2 [RHEA:15101]

Pathway: L-lysine biosynthesis via DAP pathway (amino-acid biosynthesis) in Phreatobacter aquaticus.
